Organism: Oryza sativa Kitaake
Source: MapMan bin assignment (PLAZA 5.0)

Cleavage factor (1):
OsKitaake12g061200

Polynucleotide kinase (2):
OsKitaake01g164900 OsKitaake01g060700

Processing factor (1):
OsKitaake03g401500

MapMan bin: Protein biosynthesis > ribosome biogenesis > rRNA biosynthesis > ITS2 rRNA removal
Identifier: 17.1.1.9
Parent bin: Protein biosynthesis > ribosome biogenesis > rRNA biosynthesis
Child terms with annotated genes: Protein biosynthesis > ribosome biogenesis > rRNA biosynthesis > ITS2 rRNA removal > pre-rRNA cleavage factor (LAS1) (1); Protein biosynthesis > ribosome biogenesis > rRNA biosynthesis > ITS2 rRNA removal > polynucleotide kinase (GRC3) (2); Protein biosynthesis > ribosome biogenesis > rRNA biosynthesis > ITS2 rRNA removal > rRNA processing factor (APUM24) (1)
